# Bacterial secretion system - Spiroplasma cantharicola
KEGG pathway scj03070
Organism: Spiroplasma cantharicola (Prokaryotes > Bacteria > Mycoplasmatota > Spiroplasma)
Projected from a reference pathway through KEGG orthologs, so not all of it need apply to this organism.
Class: Environmental Information Processing > Membrane transport

Genes:
  secDF (SCANT_v1c03770): bifunctional preprotein translocase subunit SecD/SecF [K12257]
  secG (SCANT_v1c00760): preprotein translocase subunit SecG [K03075]
  secY (SCANT_v1c09220): preprotein translocase subunit SecY [K03076]
  yidC (SCANT_v1c10190): inner membrane protein translocase component YidC [K03217]
  secA (SCANT_v1c00640): preprotein translocase subunit SecA [K03070; EC 7.4.2.8]
  ftsY (SCANT_v1c08210): signal recognition particle-docking protein FtsY [K03110]
  ffh (SCANT_v1c02720): signal recognition particle protein [K03106; EC 3.6.5.4]
